# Phosphonate and phosphinate metabolism - Ancylobacter polymorphus
KEGG pathway apol00440
Organism: Ancylobacter polymorphus (Prokaryotes > Bacteria > Alphaproteobacteria > Ancylobacter)
Projected from a reference pathway through KEGG orthologs, so not all of it need apply to this organism.
Class: Metabolism > Metabolism of other amino acids

Reactions
- Phosphonoacetaldehyde => Acetaldehyde. Phosphonoacetaldehyde + H2O <=> Acetaldehyde + Orthophosphate (R00747, EC 3.11.1.1). Catalysed by phosphonoacetaldehyde hydrolase: K9D25_16865.
- Methylphosphonate => alpha-D-Ribose 1-methylphosphonate 5-triphosphate. ATP + Methylphosphonate <=> alpha-D-Ribose 1-methylphosphonate 5-triphosphate + Adenine (R10185, EC 2.7.8.37). Catalysed by alpha-D-ribose 1-methylphosphonate 5-triphosphate synthase subunit PhnL: phnL (K9D25_12450); alpha-D-ribose 1-methylphosphonate 5-triphosphate synthase subunit PhnI: K9D25_12435; alpha-D-ribose 1-methylphosphonate 5-triphosphate synthase subunit PhnH: phnH (K9D25_12430); alpha-D-ribose 1-methylphosphonate 5-triphosphate synthase subunit PhnG: phnG (K9D25_12425).
- alpha-D-Ribose 1-methylphosphonate 5-triphosphate => alpha-D-Ribose 1-methylphosphonate 5-phosphate. alpha-D-Ribose 1-methylphosphonate 5-triphosphate + H2O <=> alpha-D-Ribose 1-methylphosphonate 5-phosphate + Diphosphate (R10186, EC 3.6.1.63). Catalysed by alpha-D-ribose 1-methylphosphonate 5-triphosphate diphosphatase: K9D25_05105, K9D25_08775, K9D25_12455.
- alpha-D-Ribose 1,2-cyclic phosphate 5-phosphate => D-Ribose 1,5-bisphosphate. alpha-D-Ribose 1,2-cyclic phosphate 5-phosphate + H2O <=> D-Ribose 1,5-bisphosphate (R10205, EC 3.1.4.55). Catalysed by phosphoribosyl 1,2-cyclic phosphate phosphodiesterase: K9D25_15295.
- N-Monomethyl-2-aminoethylphosphonate => Phosphonoacetaldehyde. N-Monomethyl-2-aminoethylphosphonate + Oxygen + H2O <=> Phosphonoacetaldehyde + Methylamine + Hydrogen peroxide (R13384, EC 1.5.3.27). Catalysed by 2-(methylaminoethyl)phosphonate oxidase: K9D25_03325.
- (1R)-(2-Amino-1-hydroxyethyl)phosphonate => Phosphonoacetaldehyde. (1R)-(2-Amino-1-hydroxyethyl)phosphonate <=> Phosphonoacetaldehyde + Ammonia (R13195, EC 4.3.1.33). Catalysed by (R)-1-hydroxy-2-aminoethylphosphonate ammonia-lyase: K9D25_01920.
- 2-Aminoethylphosphonate => Phosphonoacetaldehyde. 2-Aminoethylphosphonate + Oxygen + H2O <=> Phosphonoacetaldehyde + Ammonia + Hydrogen peroxide (R13389, EC 1.5.3.27). Catalysed by 2-(methylaminoethyl)phosphonate oxidase: K9D25_03325.
